# Quorum sensing - Shewanella halifaxensis
KEGG pathway shl02024
Organism: Shewanella halifaxensis (Prokaryotes > Bacteria > other Gammaproteobacteria > Shewanella)
Derived from the reference map by orthology, which does not show that the pathway is active here.
Class: Cellular Processes > Cellular community - prokaryotes

Quorum sensing (QS) is a regulatory system that allows bacteria to share information about cell density and adjust gene expression accordingly. All QS bacteria produce and release chemical signal molecules called autoinducers (AIs) that increase in concentration as a function of cell density. The most commonly studied AIs belong to one of the following three categories: acylated homoserine lactones, also referred to as AI-1, used by Gram-negative bacteria; peptide signals, used by Gram-positive bacteria; and AI-2, used by both Gram-negative and Gram-positive bacteria. QS can be divided into at least 4 steps: production of AIs by the bacterial cell; release of AIs, either actively or passively, into the surrounding environment; recognition of AIs by specific receptors; and leading to changes in gene regulation once they exceed a threshold concentration. The processes controlled by QS include virulence, competence, conjugation, antibiotic production, motility, sporulation, and biofilm formation.

Interactions and regulation (reference wiring, genes placed by orthology)
- Shal_3188 [luxS] is linked to R-THMF (relation type not given).

Genes
- Shal_3188: quorum-sensing autoinducer 2 (AI-2), LuxS [K07173; EC 4.4.1.21]
- Shal_3634: RNA chaperone Hfq [K03666]
- Shal_1658: anthranilate synthase component I [K01657; EC 4.1.3.27]
- Shal_1657: glutamine amidotransferase of anthranilate synthase [K01658; EC 4.1.3.27]
- Shal_1101: phospho-2-dehydro-3-deoxyheptonate aldolase [K01626; EC 2.5.1.54]
- Shal_0892: phospho-2-dehydro-3-deoxyheptonate aldolase [K01626; EC 2.5.1.54]
- Shal_1703: phospho-2-dehydro-3-deoxyheptonate aldolase [K01626; EC 2.5.1.54]
- Shal_3043: glutamate decarboxylase [K01580; EC 4.1.1.15]
- Shal_2952: amino acid permease-associated region [K20265]
- Shal_2708: amino acid permease-associated region [K20265]
- Shal_3921: putative outer membrane adhesin like proteiin [K20276]
- Shal_3922: putative outer membrane adhesin like proteiin [K20276]
- Shal_1832: AMP-dependent synthetase and ligase [K01897; EC 6.2.1.3]
- Shal_3395: AMP-dependent synthetase and ligase [K01897; EC 6.2.1.3]
- Shal_0063: AMP-dependent synthetase and ligase [K01897; EC 6.2.1.3]
- Shal_0387: AMP-dependent synthetase and ligase [K01897; EC 6.2.1.3]
- Shal_3603: transcriptional regulator, Crp/Fnr family [K10914]
- Shal_2689: GTP cyclohydrolase II [K01497; EC 3.5.4.25]
- Shal_1205: riboflavin biosynthesis protein RibD [K11752; EC 3.5.4.26, 1.1.1.193]
- Shal_2168: RND efflux system, outer membrane lipoprotein, NodT family [K18139]
- Shal_3728: extracellular solute-binding protein family 5 [K02035]
- Shal_3727: binding-protein-dependent transport systems inner membrane component [K02033]
- Shal_3726: binding-protein-dependent transport systems inner membrane component [K02034]
- Shal_3725: ABC transporter related [K02031]
- Shal_2701: 60 kDa inner membrane insertion protein [K03217]
- Shal_4311: 60 kDa inner membrane insertion protein [K03217]
- Shal_4147: preprotein translocase, SecE subunit [K03073]
- Shal_3150: preprotein translocase, SecG subunit [K03075]
- Shal_4114: preprotein translocase, SecY subunit [K03076]
- Shal_1555: preprotein translocase, YajC subunit [K03210]
- Shal_0463: preprotein translocase, SecA subunit [K03070; EC 7.4.2.8]
- Shal_0287: signal recognition particle-docking protein FtsY [K03110]
- Shal_0045: protein-export protein SecB [K03071]
- Shal_1096: signal recognition particle protein [K03106; EC 3.6.5.4]

Compounds on the reference map, across all species
Oxygen; Orthophosphate; Sulfate; Succinate semialdehyde; 4-Aminobutanoate; L-Noradrenaline; L-Adrenaline; L-Fucose; N-Butyryl-L-homoserine lactone; N-(3-Oxooctanoyl)homoserine lactone; N-Heptanoylhomoserine lactone; N-(3-Hydroxy-7-cis-tetradecenoyl)homoserine lactone; 2-Heptyl-3-hydroxy-quinolone; AI-2; 3',5'-Cyclic diGMP; CAI-1; N-Acyl-L-homoserine lactone; cis-11-Methyl-2-dodecenoic acid; 2-Heptyl-4(1H)-quinolone; N-(4-Coumaroyl)-L-homoserine lactone; (4S)-4-Hydroxy-5-phosphooxypentane-2,3-dione; N-(3-Hydroxybutanoyl)-L-homoserine lactone; N-Hexanoyl-L-homoserine lactone; N-(3-Oxohexanoyl)-L-homoserine lactone; N-Octanoyl-L-homoserine lactone; N-3-Hydroxyoctanoyl-L-homoserine lactone; N-3-Oxo-dodecanoyl-L-homoserine lactone; cis-2-Dodecenoic acid; AIP-1; CSP; CSP; Blp; SHP2; SHP3; cCF10; iCF10; cAD1; iAD1; ComX pheromone; PhrA pentapeptide; PhrC pentapeptide; PhrE pentapeptide; PhrF pentapeptide; PhrG pentapeptide; PhrH pentapeptide; PhrK pentapeptide; NprX peptide; PapR peptide; AIP-2; AIP-3; AIP-4; AgrD peptide; AgrD1 peptide; GBAP; R-THMF

Related pathways
- Flagellar assembly
